Chromatin organisation > chromatin structure > structure modulation > regulatory factor (DEK)
Solanum lycopersicum, MapMan bin assignment (PLAZA 5.0)

Identifier: 12.1.4.1
Parent bin: Chromatin organisation > chromatin structure > structure modulation

Genes assigned to this bin (4):
LOC101264938, LOC101249339, LOC101250613, LOC101254244
